Ligand: Ntrk3
Organism: Rattus norvegicus
Protein name: NT-3 growth factor receptor

Receptors in cell-cell communication lists:
1. Ptprs (Receptor-type tyrosine-protein phosphatase S): listed by ConnectomeDB2025; inferred from the human pair; PMID 21262467